Pathway: Degradation of flavonoids - Paracoccus sediminicola
KEGG pathway pdim00946
Organism: Paracoccus sediminicola (Prokaryotes > Bacteria > Alphaproteobacteria > Paracoccus)
Derived from the reference map by orthology, which does not show that the pathway is active here.
Only part of this genome's gene assignments is listed here.
Class: Metabolism > Biosynthesis of other secondary metabolites

Reactions:
- Daidzin => Daidzein. Daidzin + H2O <=> Daidzein + beta-D-Glucose (R13051, EC 3.2.1.21). Catalysed by beta-glucosidase: PAF18_07700.
- Genistin => Genistein. Genistin + H2O <=> Genistein + beta-D-Glucose (R13052, EC 3.2.1.21). Catalysed by beta-glucosidase: PAF18_07700.
- Isoquercitrin => Quercetin. Isoquercitrin + H2O <=> Quercetin + beta-D-Glucose (R13065, EC 3.2.1.21). Catalysed by beta-glucosidase: PAF18_07700.
- Naringenin 7-O-beta-D-glucoside => Naringenin. Naringenin 7-O-beta-D-glucoside + H2O <=> Naringenin + beta-D-Glucose (R13081, EC 3.2.1.21). Catalysed by beta-glucosidase: PAF18_07700.
